Organism: Tarenaya hassleriana
Source: MapMan bin assignment (PLAZA 5.0)

Genes assigned to this bin (5):
THA.LOC104800254, THA.LOC104811985, THA.LOC104820017, THA.LOC104825098, THA.LOC104827596

MapMan bin: RNA processing > RNA 3'-end processing > mRNA polyadenylation > Cleavage Factor I (CF-Im) complex > component CPFS5/CFIm25
Identifier: 16.3.1.4.1
Parent bin: RNA processing > RNA 3'-end processing > mRNA polyadenylation > Cleavage Factor I (CF-Im) complex
